# Taurine and hypotaurine metabolism - Bacillus sp. Y1
KEGG pathway bacq00430
Organism: Bacillus sp. Y1 (Prokaryotes > Bacteria > Bacilli > Bacillus)
Derived from the reference map by orthology, which does not show that the pathway is active here.
Class: Metabolism > Metabolism of other amino acids

Phosphate acetyltransferase-acetate kinase pathway, acetyl-CoA => acetate (module M00579, complete in this genome)
Step 1: Acetyl-CoA <=> Acetyl phosphate. Acetyl-CoA + Orthophosphate <=> CoA + Acetyl phosphate (R00230, EC 2.3.1.8). Catalysed by phosphate acetyltransferase: pta (DOE78_23970).
Step 2: Acetyl phosphate <=> Acetate. ATP + Acetate <=> ADP + Acetyl phosphate (R00315, EC 2.7.2.1). Catalysed by acetate kinase: DOE78_18595.

Further reactions
  L-Glutamate => 2-Oxoglutarate. L-Glutamate + NAD+ + H2O <=> 2-Oxoglutarate + Ammonia + NADH + H+ (R00243, EC 1.4.1.2). Catalysed by glutamate dehydrogenase: DOE78_10170, DOE78_16215.
  Taurine => 5-L-Glutamyl-taurine. (5-L-Glutamyl)-peptide + Taurine <=> Peptide + 5-L-Glutamyl-taurine (R01687, EC 2.3.2.2). Catalysed by gamma-glutamyltranspeptidase / glutathione hydrolase: DOE78_23585.
  Taurine + Pyruvate <=> Sulfoacetaldehyde + L-Alanine (R05652, EC 2.6.1.77). Catalysed by taurine-pyruvate aminotransferase: DOE78_13265.
  L-Alanine <=> Pyruvate. L-Alanine + NAD+ + H2O <=> Pyruvate + Ammonia + NADH + H+ (R00396, EC 1.4.1.1). Catalysed by alanine dehydrogenase: ald (DOE78_13270), ald (DOE78_18550).

Modules complete in this genome
  Phosphate acetyltransferase-acetate kinase pathway, acetyl-CoA => acetate (M00579)
